Pathway: Sulfur metabolism - Zunongwangia profunda
KEGG pathway zpr00920
Organism: Zunongwangia profunda (Prokaryotes > Bacteria > Bacteroidota > Zunongwangia)
Derived from the reference map by orthology, which does not show that the pathway is active here.
Class: Metabolism > Energy metabolism

Sulfur is an essential element for life and the metabolism of organic sulfur compounds plays an important role in the global sulfur cycle. Sulfur occurs in various oxidation states ranging from +6 in sulfate to -2 in sulfide (H2S). Sulfate reduction can occur in both an energy consuming assimilatory pathway and an energy producing dissimilatory pathway. The assimilatory pathway, which is found in a wide range of organisms, produces reduced sulfur compounds for the biosynthesis of S-containing amino acids and does not lead to direct excretion of sulfide. In the dissimilatory pathway, which is restricted to obligatory anaerobic bacterial and archaeal lineages, sulfate (or sulfur) is the terminal electron acceptor of the respiratory chain producing large quantities of inorganic sulfide. Both pathways start from the activation of sulfate by reaction with ATP to form adenylyl sulfate (APS). In the assimilatory pathway APS is converted to 3'-phosphoadenylyl sulfate (PAPS) and then reduced to sulfite, and sulfite is further reduced to sulfide by the assimilatory sulfite reductase. In the dissimilatory pathway APS is directly reduced to sulfite, and sulfite is further reduced to sulfide by the dissimilatory sulfite reductase. The capacity for oxidation of sulfur is quite widespread among bacteria and archaea, comprising phototrophs and chemolithoautotrophs. The SOX (sulfur-oxidation) system is a well-known sulfur oxidation pathway and is found in both photosynthetic and non-photosynthetic sulfur-oxidizing bacteria. Green sulfur bacteria and purple sulfur bacteria carry out anoxygenic photosynthesis with reduced sulfur compounds such as sulfide and elemental sulfur, as well as thiosulfate (in some species with the SOX system), as the electron donor for photoautotrophic growth. In some chemolithoautotrophic sulfur oxidizers (such as Thiobacillus denitrificans), it has been suggested that dissimilatory sulfur reduction enzymes operate in the reverse direction, forming a sulfur oxidation pathway from sulfite to APS and then to sulfate.

## Assimilatory sulfate reduction, sulfate => H2S (module M00176, complete in this genome)
(1) Sulfate <=> Adenylyl sulfate. ATP + Sulfate <=> Diphosphate + Adenylyl sulfate (R00529, EC 2.7.7.4). Catalysed by sulfate adenylyltransferase subunit 1: ZPR_0541; sulfate adenylyltransferase subunit 2: ZPR_0540.
(2) Adenylyl sulfate => 3'-Phosphoadenylyl sulfate. ATP + Adenylyl sulfate <=> ADP + 3'-Phosphoadenylyl sulfate (R00509, EC 2.7.1.25). Catalysed by adenylylsulfate kinase: ZPR_0539.
(3) 3'-Phosphoadenylyl sulfate => Sulfite. Thioredoxin + 3'-Phosphoadenylyl sulfate <=> Thioredoxin disulfide + Sulfite + Adenosine 3',5'-bisphosphate (R02021, EC 1.8.4.8). Catalysed by phosphoadenosine phosphosulfate reductase: ZPR_3632.
(4) Sulfite <=> Hydrogen sulfide. Hydrogen sulfide + 6 Oxidized ferredoxin + 3 H2O <=> Sulfite + 6 Reduced ferredoxin + 6 H+ (R00859, EC 1.8.7.1). Catalysed by sulfite reductase (ferredoxin): ZPR_3631.

## Further reactions
L-Serine => O-Acetyl-L-serine. L-Serine + Acetyl-CoA <=> O-Acetyl-L-serine + CoA (R00586, EC 2.3.1.30). Catalysed by serine O-acetyltransferase: ZPR_1120, ZPR_2075.
Thiosulfate => Tetrathionate. 2 Thiosulfate + Decylubiquinone <=> Tetrathionate + Decylubiquinol (R07177, EC 1.8.5.2). Catalysed by thiosulfate dehydrogenase (quinone) large subunit: ZPR_4600, ZPR_4252.
Thiosulfate => Sulfate. Thiosulfate + 5 H2O + 8 Ferricytochrome c <=> 2 Sulfate + 8 Ferrocytochrome c + 10 H+ (R10151). Catalysed by S-sulfosulfanyl-L-cysteine sulfohydrolase: ZPR_1814, ZPR_1818.
3'-Phosphoadenylyl sulfate => Adenylyl sulfate. 3'-Phosphoadenylyl sulfate + H2O <=> Adenylyl sulfate + Orthophosphate (R00508, EC 3.1.3.7). Catalysed by 3'(2'), 5'-bisphosphate nucleotidase: ZPR_0542; bifunctional oligoribonuclease and PAP phosphatase NrnA: ZPR_1688.
O-Succinyl-L-homoserine + Hydrogen sulfide => Succinate + L-Homocysteine. O-Succinyl-L-homoserine + Hydrogen sulfide <=> L-Homocysteine + Succinate (R01288, EC 2.5.1.-). Catalysed by O-succinylhomoserine sulfhydrylase: ZPR_3634.
Hydrogen sulfide => Polysulfide. n Hydrogen sulfide + n Quinone <=> Polysulfide + n Hydroquinone (R10152, EC 1.8.5.4). Catalysed by sulfide:quinone oxidoreductase: ZPR_1808.

## Compounds on the reference map, across all species
Acetate; Succinate; 3'-Phosphoadenylyl sulfate; Adenosine 3',5'-bisphosphate; Sulfate; L-Serine; Acetaldehyde; Sulfur; Sulfite; L-Cysteine; L-Homocysteine; Adenylyl sulfate; Taurine; L-Homoserine; Hydrogen sulfide; Thiosulfate; Methanethiol; Dimethyl sulfide; O-Acetyl-L-serine; O-Succinyl-L-homoserine; Trithionate; Tetrathionate; 2-(Methylthio)ethanesulfonate; S,S-Dimethyl-beta-propiothetin; 3-(Methylthio)propanoate; Dimethyl sulfone; Dimethyl sulfoxide; Methanesulfonic acid; Alkanesulfonate; S-Sulfanylglutathione; Polysulfide; 3-(Methylthio)propanoyl-CoA; 3-(Methylthio)acryloyl-CoA; Protein-trisulfide

## Modules complete in this genome
Assimilatory sulfate reduction, sulfate => H2S (M00176)

## Related pathways
Glycine, serine and threonine metabolism; Cysteine and methionine metabolism; Methane metabolism
